Reactions with no subsystem in Penicillium paneum (part 11 of 11)
Subsystem of Ppaneum (Penicillium-GEMs), a genome-scale metabolic model of Penicillium paneum. It holds 2286 reactions and 1484 genes.

- GDP-mycosamine + demycosaminyl-candicidin III -> candicidin III + GDP + H+ in the CCO-CYTOSOL. no name ENZRXN-23211, encoded by PpanFM227S005-2g01834.
- RNase R degradation substrate RNA + H2O -> a diribonucleotide + a nucleoside 5'-monophosphate in the CCO-CYTOSOL. no name ENZRXN0-3101, encoded by PpanFM227S038-1g08215 or PpanFM227S042-1g08572.
- alpha,alpha-trehalose + H2O -> alpha-D-glucopyranose + beta-D-glucopyranose in the CCO-PERI-BAC. no name TREHALAPERI-ENZRXN, encoded by PpanFM227S011-2g03740 or PpanFM227S019-2g05487.
- a dolichyl beta-D-mannosyl phosphate + alpha-D-Man-(1rarr2)-alpha-D-Man-(1rarr2)-alpha-D-Man-(1rarr3)-[alpha-D-Man-(1rarr6)]-beta-D-Man-(1rarr4)-beta-D-GlcNAc-(1rarr4)-alpha-D-GlcNAc-diphosphodolichol -> alpha-D-Man-(1rarr2)-alpha-D-Man-(1rarr2)-alpha-D-Man-(1rarr3)-[alpha-D-Man-(1rarr3)-alpha-D-Man-(1rarr6)]-beta-D-Man-(1rarr4)-beta-D-GlcNAc-(1rarr4)-alpha-D-GlcNAc-diphosphodolichol + a dolichyl phosphate + H+ in the CCO-RGH-ER-LUM. no name ENZRXN-7428, encoded by PpanFM227S015-1g04683.
- a dolichyl beta-D-mannosyl phosphate + alpha-D-Man-(1rarr2)-alpha-D-Man-(1rarr2)-alpha-D-Man-(1rarr3)-[alpha-D-Man-(1rarr3)-alpha-D-Man-(1rarr6)]-beta-D-Man-(1rarr4)-beta-D-GlcNAc-(1rarr4)-alpha-D-GlcNAc-diphosphodolichol -> alpha-D-Man-(1rarr2)-alpha-D-Man-(1rarr2)-alpha-D-Man-(1rarr3)-[alpha-D-Man-(1rarr2)-alpha-D-Man-(1rarr3)-alpha-D-Man-(1rarr6)]-beta-D-Man-(1rarr4)-beta-D-GlcNAc-(1rarr4)-alpha-D-GlcNAc-diphosphodolichol + a dolichyl phosphate + H+ in the CCO-RGH-ER-LUM. no name ENZRXN-7429, encoded by PpanFM227S019-4g05532.
- a dolichyl beta-D-mannosyl phosphate + alpha-D-Man-(1rarr2)-alpha-D-Man-(1rarr2)-alpha-D-Man-(1rarr3)-[alpha-D-Man-(1rarr2)-alpha-D-Man-(1rarr3)-alpha-D-Man-(1rarr6)]-beta-D-Man-(1rarr4)-beta-D-GlcNAc-(1rarr4)-alpha-D-GlcNAc-diphosphodolichol -> alpha-D-Man-a-(1rarr2)-alpha-D-Man-(1rarr2)-alpha-D-Man-(1rarr3)-[alpha-D-Man-(1rarr2)-alpha-D-Man-(1rarr3)-[alpha-D-Man-(1rarr6)]-alpha-D-Man-(1rarr6)]-beta-D-Man-(1rarr4)-beta-D-GlcNAc-(1rarr4)-alpha-D-GlcNAc-diphosphodolichol + a dolichyl phosphate + H+ in the CCO-RGH-ER-LUM. no name ENZRXN-7430, encoded by PpanFM227S011-2g03837.
- a dolichyl beta-D-mannosyl phosphate + alpha-D-Man-a-(1rarr2)-alpha-D-Man-(1rarr2)-alpha-D-Man-(1rarr3)-[alpha-D-Man-(1rarr2)-alpha-D-Man-(1rarr3)-[alpha-D-Man-(1rarr6)]-alpha-D-Man-(1rarr6)]-beta-D-Man-(1rarr4)-beta-D-GlcNAc-(1rarr4)-alpha-D-GlcNAc-diphosphodolichol -> alpha-D-Man-(1rarr2)-alpha-D-Man-(1rarr2)-alpha-D-Man-(1rarr3)-[alpha-D-Man-(1rarr2)-alpha-D-Man-(1rarr3)-[alpha-D-Man-(1rarr2)-alpha-D-Man-(1rarr6)]-alpha-D-Man-(1rarr6)]-beta-D-Man-(1rarr4)-beta-D-GlcNAc-(1rarr4)-alpha-D-GlcNAc-diphosphodolichol + a dolichyl phosphate + H+ in the CCO-RGH-ER-LUM. no name ENZRXN-13170, encoded by PpanFM227S019-4g05532.
- a dolichyl beta-D-glucosyl phosphate + alpha-D-Man-(1rarr2)-alpha-D-Man-(1rarr2)-alpha-D-Man-(1rarr3)-[alpha-D-Man-(1rarr2)-alpha-D-Man-(1rarr3)-[alpha-D-Man-(1rarr2)-alpha-D-Man-(1rarr6)]-alpha-D-Man-(1rarr6)]-beta-D-Man-(1rarr4)-beta-D-GlcNAc-(1rarr4)-alpha-D-GlcNAc-diphosphodolichol -> alpha-D-Glc-(1rarr3)-alpha-D-Man-(1rarr2)-alpha-D-Man-(1rarr2)-alpha-D-Man-(1rarr3)-[alpha-D-Man-(1rarr2)-alpha-D-Man-(1rarr3)-[alpha-D-Man-(1rarr2)-alpha-D-Man-(1rarr6)]-alpha-D-Man-(1rarr6)]-beta-D-Man-(1rarr4)-beta-D-GlcNAc-(1rarr4)-alpha-D-GlcNAc-diphosphodolichol + a dolichyl phosphate + H+ in the CCO-RGH-ER-LUM. no name ENZRXN-7431, encoded by PpanFM227S024-2g06389.
- a dolichyl beta-D-glucosyl phosphate + alpha-D-Glc-(1rarr3)-alpha-D-Man-(1rarr2)-alpha-D-Man-(1rarr2)-alpha-D-Man-(1rarr3)-[alpha-D-Man-(1rarr2)-alpha-D-Man-(1rarr3)-[alpha-D-Man-(1rarr2)-alpha-D-Man-(1rarr6)]-alpha-D-Man-(1rarr6)]-beta-D-Man-(1rarr4)-beta-D-GlcNAc-(1rarr4)-alpha-D-GlcNAc-diphosphodolichol -> alpha-D-Glc-(1rarr3)-alpha-D-Glc-(1rarr3)-alpha-D-Man-(1rarr2)-alpha-D-Man-(1rarr2)-alpha-D-Man-(1rarr3)-[alpha-D-Man-(1rarr2)-alpha-D-Man-(1rarr3)-[alpha-D-Man-(1rarr2)-alpha-D-Man-(1rarr6)]-alpha-D-Man-(1rarr6)]-beta-D-Man-(1rarr4)-beta-D-GlcNAc-(1rarr4)-alpha-D-GlcNAc-diphosphodolichol + a dolichyl phosphate + H+ in the CCO-RGH-ER-LUM. dolichyl-P-Glc:Glc1Man2GlcNAc2-PPdolichol alpha-1,3-glucosyltransferase, encoded by PpanFM227S092-1g11542.
- a dolichyl beta-D-glucosyl phosphate + alpha-D-Glc-(1rarr3)-alpha-D-Glc-(1rarr3)-alpha-D-Man-(1rarr2)-alpha-D-Man-(1rarr2)-alpha-D-Man-(1rarr3)-[alpha-D-Man-(1rarr2)-alpha-D-Man-(1rarr3)-[alpha-D-Man-(1rarr2)-alpha-D-Man-(1rarr6)]-alpha-D-Man-(1rarr6)]-beta-D-Man-(1rarr4)-beta-D-GlcNAc-(1rarr4)-alpha-D-GlcNAc-diphosphodolichol -> alpha-D-Glc-(1rarr2)-alpha-D-Glc-(1rarr3)-alpha-D-Glc-(1rarr3)-alpha-D-Man-(1rarr2)-alpha-D-Man-(1rarr2)-alpha-D-Man-(1rarr3)-[alpha-D-Man-(1rarr2)-alpha-D-Man-(1rarr3)-[alpha-D-Man-(1rarr2)-alpha-D-Man-(1rarr6)]-alpha-D-Man-(1rarr6)]-beta-D-Man-(1rarr4)-beta-D-GlcNAc-(1rarr4)-alpha-D-GlcNAc-diphosphodolichol + a dolichyl phosphate + H+ in the CCO-RGH-ER-LUM. no name ENZRXN-7433, encoded by PpanFM227S005-2g02049.
- a 1-(1-alkenyl)-sn-glycero-3-phosphocholine + H2O -> a 1-O-(alk-1-enyl)-sn-3-phosphoglycerol + choline + H+ in the CCO-CYTOSOL. no name ENZRXN-24845, encoded by PpanFM227S021-1g05913.
- L-fuconate <-> 2-dehydro-3-deoxy-L-fuconate + H2O in the CCO-CYTOSOL. no name L-FUCONATE-HYDRATASE-RXN, encoded by PpanFM227S004-1g01491.
- ATP + a D-hexose <-> ADP + D-hexose 6-phosphate + H+ in the CCO-CYTOSOL. no name ENZRXN66-1549, encoded by PpanFM227S009-3g03279.
- a reduced c-type cytochrome + nitrite + 2 H+ -> an oxidized c-type cytochrome + nitric oxide + H2O in the CCO-PERI-BAC. no name ENZRXN-20915, encoded by PpanFM227S007-1g02669.
- a cis-3-enoyl-CoA -> a trans-2-enoyl-CoA in the CCO-CYTOSOL. probable enoyl-CoA hydratase/isomerase, encoded by PpanFM227S002-1g00937.
- an alpha-D-mannoside + H2O -> alpha-D-mannopyranose + a non glycosylated sugar acceptor in the CCO-CYTOSOL. no name ENZRXN66-4410, encoded by PpanFM227S005-2g01827.
- zeinoxanthin + NADPH + oxygen + H+ -> lutein + NADP+ + H2O in the CCO-CYTOSOL. no name ENZRXN-12571, encoded by PpanFM227S056-1g09777.
- dibenzothiophene + FMNH2 + oxygen -> dibenzothiophene-5-oxide + FMN + H+ + H2O in the CCO-CYTOSOL. no name ENZRXN-563, encoded by PpanFM227S003-2g01002.
- dibenzothiophene-5-oxide + FMNH2 + oxygen -> dibenzothiophene-5,5-dioxide + FMN + H+ + H2O in the CCO-CYTOSOL. no name ENZRXN-24497, encoded by PpanFM227S003-2g01002.
- 2-[2-O-(alpha-D-mannopyranosyl)-(1rarr2)-alpha-D-glucopyranosyl]-3-phospho-D-glycerate + H2O -> 2-[2-O-(alpha-D-mannopyranosyl)-(1rarr2)-alpha-D-glucopyranosyl]-D-glycerate + phosphate in the CCO-CYTOSOL. no name ENZRXN-18562, encoded by PpanFM227S119-1g11985.
- ATP + D-mannopyranose -> ADP + D-mannopyranose 6-phosphate + H+ in the CCO-CYTOSOL. no name MANNKIN-ENZRXN, encoded by PpanFM227S047-1g09055.
- a (1-5)-alpha-L-arabinan oligosaccharide + H2O -> alpha-L-arabinofuranose in the CCO-CYTOSOL. no name ENZRXN-19680, encoded by PpanFM227S003-4g01122 or PpanFM227S016-2g04961 or PpanFM227S021-1g05831.
- alpha-L-arabinofuranose + NADPH -> L-arabitol + NADP+ in the CCO-CYTOSOL. L-arabitol:NADP+ 1-oxidoreductase, encoded by PpanFM227S018-3g05410.
- L-arabitol + NAD+ <-> L-xylulose + NADH + H+ in the CCO-CYTOSOL. no name ENZRXN-14044, encoded by PpanFM227S060-1g10063.
- NADP+ + xylitol <-> L-xylulose + NADPH + H+ in the CCO-CYTOSOL. no name ENZRXN-14100, encoded by PpanFM227S021-1g05863.
- a phosphate monoester + H2O -> an alcohol + phosphate in the CCO-PERI-BAC. no name ENZRXN0-7757, encoded by PpanFM227S020-3g05704.
- alpha-lactose + H2O -> alpha-D-glucopyranose + beta-D-galactose in the CCO-EXTRACELLULAR. lactose galactohydrolase, encoded by PpanFM227S019-4g05578 or PpanFM227S031-2g07420.
- NADH + H+ + a (2-trans-11-cis)-vaccen-2-enoyl-[acp] -> a cis-vaccenoyl-[acp] + NAD+ in the CCO-CYTOSOL. no name ENZRXN0-7706, encoded by PpanFM227S019-1g05422.
- 3-hydroxy-4-methyl-benzoate + NADH + oxygen + H+ -> 4-methylgentisate + NAD+ + H2O in the CCO-CYTOSOL. no name ENZRXN-24110, encoded by PpanFM227S008-1g02788 or PpanFM227S027-2g06842 or PpanFM227S066-1g10439.
- maltoheptaose + H2O -> D-glucopyranose + maltohexaose in the CCO-CYTOSOL. no name ENZRXN0-7677, encoded by PpanFM227S006-2g02235 or PpanFM227S060-1g10064.
- maltohexaose + H2O -> D-glucopyranose + maltopentaose in the CCO-CYTOSOL. no name ENZRXN0-7676, encoded by PpanFM227S006-2g02235 or PpanFM227S060-1g10064.
- maltopentaose + H2O -> D-glucopyranose + maltotetraose in the CCO-CYTOSOL. no name ENZRXN0-7675, encoded by PpanFM227S006-2g02235 or PpanFM227S060-1g10064.
- maleimide + H2O <-> maleamate + H+ in the CCO-CYTOSOL. no name _3.5.2.16-RXN, encoded by PpanFM227S001-2g00318 or PpanFM227S046-1g08980.
- ATP + a [mitogen-activated protein kinase]-L-tyrosine <-> ADP + a [mitogen-activated protein kinase] L-tyrosine phosphate + H+ in the CCO-CYTOSOL. no name RXN-16317, encoded by PpanFM227S007-1g02480 or PpanFM227S034-1g07775 or PpanFM227S036-1g07957.
- 2-hydroxy-5-carboxymethylmuconate semialdehyde + NAD+ + H2O -> 5-carboxymethyl-2-hydroxymuconate + NADH + 2 H+ in the CCO-CYTOSOL. no name ENZRXN-3004, encoded by PpanFM227S050-1g09279.
- chitin + H2O -> N-acetyl-D-glucosamine in the CCO-EXTRACELLULAR. [1,4-(N-Acetyl-beta-D-glucosaminyl)]n glycanohydrolase, encoded by PpanFM227S025-1g06620 or PpanFM227S044-1g08748.
- 4-hydroxyphenoxyacetate + ATP + CoA -> 4-hydroxyphenoxyacetyl-CoA + AMP + diphosphate in the CCO-PERI-BAC. 4-hydroxyphenoxyacetate:CoA ligase, encoded by PpanFM227S048-1g09139.
- D-glucurono-6,3-lactone + NAD+ + 2 H2O <-> D-glucarate + NADH + 3 H+ in the CCO-CYTOSOL. no name RXN-14225, encoded by PpanFM227S013-1g04239.
- ATP + CoA + myristate -> AMP + diphosphate + myristoyl-CoA in the CCO-PERI-BAC. long-chain-fatty-acid--CoA ligase 2, encoded by PpanFM227S001-1g00023 or PpanFM227S001-1g00024.
- oxygen + myristoyl-CoA -> 2-trans-tetradecenoyl-CoA + hydrogen peroxide in the CCO-PERI-BAC. peroxisomal fatty-acyl coenzyme A oxidase, encoded by PpanFM227S045-1g08815.
- acetylcholine + H2O -> acetate + choline + H+ in the CCO-CYTOSOL. no name ENZRXN-19571, encoded by PpanFM227S012-1g04070.
- CoA + O-acetylcarnitine -> acetyl-CoA + L-carnitine in the CCO-CYTOSOL. no name ENZRXN66-1475, encoded by PpanFM227S037-1g08046.
- diphosphate + H2O -> H+ + phosphate in the CCO-CYTOSOL. no name INORGPYROPHOSPHAT-ENZRXN, encoded by PpanFM227S005-2g01791.
- GTP <-> cyclic-GMP + diphosphate in the CCO-CYTOSOL. no name GUANYLCYC-RXN, encoded by PpanFM227S027-2g06881.
- cyclic-GMP + H2O -> GMP + H+ in the CCO-CYTOSOL. no name _35-CYCLIC-GMP-PHOSPHODIESTERASE-RXN, encoded by PpanFM227S007-1g02492.
- digallate + H2O -> 2 gallate + H+ in the CCO-CYTOSOL. no name ENZRXN-18972, encoded by PpanFM227S001-2g00291.
- 3-methylbenzaldehyde + NAD+ + H2O -> m-toluate + NADH + 2 H+ in the CCO-CYTOSOL. no name ENZRXN-13563, encoded by PpanFM227S040-1g08398.
- H2O + xylan -> D-xylopyranose in the CCO-CYTOSOL. D-xylose xylohydrolase, encoded by PpanFM227S033-1g07617.
- D-xylopyranose + NADPH <-> NADP+ + xylitol in the CCO-CYTOSOL. xylitol:NADP+ oxidoreductase, encoded by PpanFM227S018-3g05410.
- NAD+ + xylitol -> D-xylulose + NADH + H+ in the CCO-CYTOSOL. no name ENZRXN-14041, encoded by PpanFM227S035-1g07875.
- D-xylopyranose + NADP+ <-> D-xylonolactone + NADPH + H+ in the CCO-CYTOSOL. no name ENZRXN-18916, encoded by PpanFM227S063-1g10242.
- ATP + a [mitogen-activated protein kinase]-L-threonine <-> ADP + a [mitogen-activated protein kinase] L-threonine phosphate + H+ in the CCO-CYTOSOL. no name _2.7.12.2-RXN, encoded by PpanFM227S007-1g02480 or PpanFM227S034-1g07775 or PpanFM227S036-1g07957.
- octanoyl-CoA + FAD -> trans-oct-2-enoyl-CoA + FADH2 in the CCO-MIT-LUM. acyl-CoA dehydrogenase, encoded by PpanFM227S092-1g11533 or PpanFM227S092-1g11548 or PpanFM227S113-1g11922.
- (S)-(+)-allantoin + H2O -> allantoate + H+ in the CCO-CYTOSOL. no name ENZRXN-1427, encoded by PpanFM227S057-1g09815.
- allantoate + H2O -> S-ureidoglycolate + urea in the CCO-CYTOSOL. no name ENZRXN3O-1240, encoded by PpanFM227S044-1g08793.
- S-ureidoglycolate -> glyoxylate + urea in the CCO-CYTOSOL. no name ENZRXN-14398, encoded by PpanFM227S033-1g07622.
- oxygen + pyridoxamine + H2O -> ammonium + hydrogen peroxide + pyridoxal in the CCO-CYTOSOL. no name RXN-14203, encoded by PpanFM227S008-1g02785 or PpanFM227S008-1g02786.
- H2O + a 5'-(N7-methyl 5'-triphosphoguanosine)-(purine-ribonucleotide)-[mRNA] <-> a 5'-phosphopurine-[mRNA] + N7-methylguanosine 5'-diphosphate + 2 H+ in the CCO-CYTOSOL. no name RXN-12817, encoded by PpanFM227S015-1g04731.
- ferulate + H+ <-> CO2 + 4-vinylguaiacol in the CCO-CYTOSOL. no name ENZRXNMETA-19614, encoded by PpanFM227S011-2g03776.
- ATP + D-tagatofuranose 6-phosphate -> ADP + H+ + D-tagatofuranose 1,6-bisphosphate in the CCO-CYTOSOL. no name ENZRXN-22212, encoded by PpanFM227S013-1g04318.
- D-tagatofuranose 1,6-bisphosphate -> glycerone phosphate + D-glyceraldehyde 3-phosphate in the CCO-CYTOSOL. no name TAGAALDOL1-ENZRXN, encoded by PpanFM227S008-1g02810.
- 2-trans, 4-trans-undecadienoyl-CoA + NADPH + H+ -> 3-trans-undecenoyl-CoA + NADP+ in the CCO-CYTOSOL. no name ENZRXN-22019, encoded by PpanFM227S029-1g07110.
- 4 a benzenediol + oxygen -> 4 a benzosemiquinone + 2 H2O in the CCO-CYTOSOL. no name ENZRXN-20097, encoded by PpanFM227S008-2g02931 or PpanFM227S009-3g03280 or PpanFM227S015-1g04764 or PpanFM227S074-1g10904.
- L-carnitine + myristoyl-CoA <-> myristoylcarnitine + CoA in the CCO-MIT-LUM. carnitine O-acetyltransferase, encoded by PpanFM227S026-2g06762.
- L-carnitine + lauroyl-CoA <-> lauroylcarnitine + CoA in the CCO-MIT-LUM. carnitine O-acetyltransferase, encoded by PpanFM227S026-2g06762.
- keto-L-sorbose + NADH -> NAD+ + D-sorbitol in the CCO-CYTOSOL. D-sorbitol dehydrogenase (acceptor), encoded by PpanFM227S019-4g05600.
- (24E)-3alpha,7alpha-dihydroxy-5beta-cholest-24-enoyl-CoA + H2O -> (24R,25R)-3alpha,7alpha,24-trihydroxy-5beta-cholestanoyl CoA in the CCO-CYTOSOL. no name ENZRXN-15611, encoded by PpanFM227S003-3g01007.
- (24R,25R)-3alpha,7alpha,24-trihydroxy-5beta-cholestanoyl CoA + NAD+ -> 3alpha,7alpha-dihydroxy-24-oxo-5beta-cholestanoyl CoA + NADH + H+ in the CCO-CYTOSOL. no name ENZRXN-15612, encoded by PpanFM227S003-3g01007.
- CoA + 3alpha,7alpha-dihydroxy-24-oxo-5beta-cholestanoyl CoA -> chenodeoxycholoyl-CoA + propanoyl-CoA in the CCO-CYTOSOL. no name ENZRXN-15613, encoded by PpanFM227S002-1g00703 or PpanFM227S016-2g04978.
- XXLG xyloglucan oligosaccharide + H2O -> XXXG xyloglucan oligosaccharide + D-galactopyranose in the CCO-CYTOSOL. xyloglucan XXLG oligosaccharide beta-galactosidase, encoded by PpanFM227S019-4g05578.
- 3,5,7,9,11,13-hexaoxotetradecanoyl-[acp] -> 2,4-dihydroxy 6-(2,4,6-trioxoheptyl)benzoyl-[acp] + H2O in the CCO-CYTOSOL. no name ENZRXN-24098, encoded by PpanFM227S001-2g00427.
- no name D-arabinofuranose + NADP+ -> D-arabinono-1,4-lactone + NADPH in the CCO-CYTOSOL. D-arabinose:NADP+ 1-oxidoreductase, encoded by PpanFM227S004-1g01423.
- Glc3Man9GlcNAc2 + H2O -> Glc2Man9GlcNAc2 + D-glucopyranose in the CCO-CYTOSOL. no name ENZRXN-19707, encoded by PpanFM227S002-1g00911.
- ATP + CoA + phenoxyacetate -> AMP + phenoxyacetyl-CoA + diphosphate in the CCO-PERI-BAC. phenoxyacetate:CoA ligase, encoded by PpanFM227S048-1g09139.
- XLLG xyloglucan oligosaccharide + 2 H2O -> XXXG xyloglucan oligosaccharide + 2 D-galactopyranose in the CCO-CYTOSOL. xyloglucan XLLG oligosaccharide beta-galactosidase, encoded by PpanFM227S019-4g05578.
- AMP + ATP -> 2 ADP in the CCO-MIT-LUM. no name ENZRXNT9-2221, encoded by PpanFM227S063-1g10241.
- 2-deoxygluconate + NAD+ <-> 3-dehydro-2-deoxy-D-gluconate + NADH + H+ in the CCO-CYTOSOL. no name KDUD-RXN, encoded by PpanFM227S019-4g05597.
- trans-cinnamate + H+ <-> CO2 + styrene in the CCO-CYTOSOL. no name ENZRXN-23591, encoded by PpanFM227S011-2g03776.
- 24-methylenecholesterol -> 24-methyldesmosterol in the CCO-CYTOSOL. no name ENZRXN-5781, encoded by PpanFM227S119-1g11986.
- 24-methyldesmosterol + NADPH + H+ -> campesterol + NADP+ in the CCO-CYTOSOL. no name ENZRXN1F-2560, encoded by PpanFM227S119-1g11986.
- an alkylsulfonate + FMNH2 + oxygen -> an aldehyde + FMN + 2 H+ + sulfite + H2O in the CCO-CYTOSOL. no name ENZRXN0-278, encoded by PpanFM227S016-2g04963.
- 12,13-epoxytrichothec-9-ene + NADPH + oxygen + H+ -> trichodermol + NADP+ + H2O in the CCO-CYTOSOL. no name ENZRXN-24251, encoded by PpanFM227S008-2g02868.
- 3-hydroxybenzoate + NADPH + oxygen + H+ -> protocatechuate + NADP+ + H2O in the CCO-CYTOSOL. no name ENZRXN-3113, encoded by PpanFM227S041-2g08527.
- carbonic acid <-> CO2 + H2O in the CCO-CYTOSOL. no name ENZRXN0-3041, encoded by PpanFM227S046-1g08952.
- ATP + a [protein]-L-threonine <-> ADP + H+ + a [protein] L-threonine phosphate in the CCO-CYTOSOL. no name RXN-14906, encoded by PpanFM227S003-4g01112 or PpanFM227S005-2g01931.
- a uridine38-40 in tRNA <-> a pseudouridine38-40 in tRNA in the CCO-CYTOSOL. no name ENZRXN0-3782, encoded by PpanFM227S010-6g03507.
- trans-hexadec-2-enoyl-CoA + H2O -> (S)-3-hydroxyhexadecanoyl-CoA in the CCO-CYTOSOL. (E)-hexadec-2-enoyl-CoA hydratase, encoded by PpanFM227S050-2g09289 or PpanFM227S082-2g11216.
- (S)-3-hydroxyhexadecanoyl-CoA + NAD+ -> 3-oxo-palmitoyl-CoA + NADH + H+ in the CCO-CYTOSOL. (S)-3-hydroxypalmitoyl-CoA oxidoreductase, encoded by PpanFM227S003-4g01095.
- isofucosterol -> Delta24-25-sitosterol in the CCO-CYTOSOL. no name ENZRXN-5782, encoded by PpanFM227S119-1g11986.
- Delta24-25-sitosterol + NADPH + H+ -> sitosterol + NADP+ in the CCO-CYTOSOL. no name ENZRXN-5783, encoded by PpanFM227S119-1g11986.
- ADP + a reduced NrdH glutaredoxin-like protein -> dADP + an oxidized NrdH glutaredoxin-like protein + H2O in the CCO-CYTOSOL. no name ENZRXN0-806, encoded by PpanFM227S004-1g01698.
- 4-carboxybenzyl alcohol + NAD+ -> 4-carboxybenzaldehyde + NADH + H+ in the CCO-CYTOSOL. no name ENZRXN-2141, encoded by PpanFM227S001-2g00133.
- (S)-1-pyrroline-5-carboxylate + NADPH -> NADP+ + L-proline in the CCO-CYTOSOL. L-proline:NADP+ 5-oxidoreductase, encoded by PpanFM227S003-4g01348.
- (S)-malate + NAD+ <-> NADH + oxaloacetate + H+ in the CCO-MIT-LUM. malate dehydrogenation, encoded by PpanFM227S045-2g08841 or PpanFM227S065-1g10411.
- L-dopa + oxygen -> 4,5-seco-dopa + H+ in the CCO-CYTOSOL. no name ENZRXN0-8311, encoded by PpanFM227S047-1g09003.
- 2 hydrogen peroxide -> O2 mitochondrial + 2 Water mitochondrion in the CCO-MIT-LUM. hydrogen-peroxide:hydrogen-peroxide oxidoreductase, encoded by PpanFM227S003-4g01039 or PpanFM227S003-4g01041.
- (2R,3S)-3-isopropylmalate + NAD+ -> 4-methyl-2-oxopentanoate + CO2 + NADH in the CCO-CYTOSOL. no name ENZRXN-25241, encoded by PpanFM227S025-1g06591.
- 1,3,7-trimethylurate + NADH + oxygen + H+ -> 1,3,7-trimethyl-5-hydroxyisourate + NAD+ + H2O in the CCO-CYTOSOL. trimethylurate monooxygenase, encoded by PpanFM227S006-2g02354.
- (S)-2-formylglutarate + NADH + H+ -> (S)-2-hydroxymethylglutarate + NAD+ in the CCO-CYTOSOL. no name ENZRXN-14597, encoded by PpanFM227S008-1g02809.
- N8-acetylspermidine + oxygen + H2O -> 4-acetamidobutanal + propane-1,3-diamine + hydrogen peroxide in the CCO-CYTOSOL. no name ENZRXN-16793, encoded by PpanFM227S040-1g08363.
- a (mannosyl)9-(N-acetylglucosaminyl)2 + H2O -> D-mannose + a (mannosyl)8-(N-acetylglucosaminyl)2 in the CCO-CYTOSOL. no name _3.2.1.113-RXN, encoded by PpanFM227S007-1g02747 or PpanFM227S031-2g07440.
- ATP + D-mannose -> ADP + alpha-D-mannopyranose 6-phosphate in the CCO-CYTOSOL. ATP:D-mannose 6-phosphotransferase, encoded by PpanFM227S009-3g03278 or PpanFM227S009-3g03279.
- leukotriene A4 + H2O -> leukotriene B4 in the CCO-CYTOSOL. no name ENZRXN66-1849, encoded by PpanFM227S010-9g03611.
- 2 hydrogen peroxide -> oxygen + 2 H2O in the CCO-EXTRACELLULAR. hydrogen-peroxide:hydrogen-peroxide oxidoreductase, encoded by PpanFM227S003-4g01039 or PpanFM227S003-4g01041.
- NADPH + H+ + 2 a quinone -> NADP+ + 2 a semiquinone in the CCO-CYTOSOL. no name QOR-ENZRXN, encoded by PpanFM227S015-1g04612.
- dolichyl diphosphooligosaccharide + a [protein]-L-asparagine <-> a dolichyl diphosphate + a [glycoprotein]-L-asparagine-[oligosaccharide] + H+ in the CCO-RGH-ER-LUM. no name RXN-16761, encoded by PpanFM227S095-2g11615.
- AMP + ATP -> 2 ADP in the CCO-CYTOSOL. no name ENZRXNT9-2221, encoded by PpanFM227S063-1g10241.
- ATP + NADH -> ADP + NADPH + H+ in the CCO-CYTOSOL. no name ENZRXN3O-11309, encoded by PpanFM227S005-2g01906 or PpanFM227S008-2g02923.
- a farnesylated protein that ends with a CAAX sequence + H2O -> a [protein] C-terminal S-farnesyl-L-cysteine + H+ + a peptide in the CCO-CYTOSOL. no name ENZRXN-18184, encoded by PpanFM227S004-1g01559.
- a [protein] C-terminal S-farnesyl-L-cysteine + S-adenosyl-L-methionine -> S-adenosyl-L-homocysteine + a [protein] C-terminal S-farnesyl-L-cysteine methyl ester in the CCO-CYTOSOL. no name ENZRXN-13307, encoded by PpanFM227S010-6g03510.
- 2-methylbutanal + NADH + H+ -> 2-methylbutanol + NAD+ in the CCO-CYTOSOL. no name ENZRXN3O-4113, encoded by PpanFM227S022-1g06037.
- oxygen + L-tyrosine -> dopaquinone + H2O in the CCO-CYTOSOL. no name ENZRXN66-1711, encoded by PpanFM227S004-1g01602 or PpanFM227S005-2g02085.
- tryprostatin B + NADPH + oxygen + H+ -> 6-hydroxytryprostatin B + NADP+ + H2O in the CCO-CYTOSOL. no name ENZRXN-22948, encoded by PpanFM227S016-2g04925 or PpanFM227S023-3g06377.
- 3-methylthiopropanal + NADH + H+ -> methionol + NAD+ in the CCO-CYTOSOL. no name ENZRXN-21755, encoded by PpanFM227S022-1g06037.
- arachidate + ATP + CoA -> AMP + icosanoyl-CoA + diphosphate in the CCO-PERI-BAC. long-chain-fatty-acid--CoA ligase 2, encoded by PpanFM227S001-1g00023 or PpanFM227S001-1g00024.
- icosanoyl-CoA + oxygen -> trans-C20-2-enoyl-CoA + hydrogen peroxide in the CCO-PERI-BAC. peroxisomal fatty-acyl coenzyme A oxidase, encoded by PpanFM227S045-1g08815.
- trans-C20-2-enoyl-CoA + H2O -> 3-hydroxyicosanoyl-CoA in the CCO-PERI-BAC. enoyl-CoA hydratase, encoded by PpanFM227S050-2g09289.
- glycine + a [glycine-cleavage complex H protein] N6-lipoyl-L-lysine -> a [glycine-cleavage complex H protein] N6-aminomethyldihydrolipoyl-L-lysine + CO2 mitochondrial in the CCO-MIT-LUM. glycine:lipoylprotein oxidoreductase (decarboxylating and acceptor-aminomethylating), encoded by PpanFM227S019-2g05464.
- (R)-NADPHX -> (S)-NADPHX in the CCO-CYTOSOL. no name ENZRXN-20099, encoded by PpanFM227S046-1g08918.
- ATP + (S)-NADPHX <-> ADP + NADPH + H+ + phosphate in the CCO-CYTOSOL. no name ENZRXN-20094, encoded by PpanFM227S004-1g01434.
- sphinganine 1-phosphate -> palmitaldehyde + O-phosphoethanolamine in the CCO-CYTOSOL. no name ENZRXN3O-1008, encoded by PpanFM227S006-2g02304.
- CMP + H2O -> cytidine + phosphate in the CCO-PERI-BAC. no name ENZRXN0-7730, encoded by PpanFM227S119-1g11984 or PpanFM227S119-1g11985.
- AMP + H2O -> adenosine + phosphate in the CCO-CYTOSOL. no name ENZRXN-12183, encoded by PpanFM227S119-1g11984 or PpanFM227S119-1g11985.
- (S)-benzoin + NADP+ <-> benzil + NADPH + H+ in the CCO-CYTOSOL. no name ENZRXN-19865, encoded by PpanFM227S019-2g05492.
- a RAD21 cohesin subunit + H2O -> a peptide in the CCO-CYTOSOL. no name ENZRXN-18175, encoded by PpanFM227S022-3g06151.
- phenoxyacetate + NADPH + oxygen -> 4-hydroxyphenoxyacetate + NADP+ + H2O in the CCO-CYTOSOL. phenoxyacetate 4-hydroxylase, encoded by PpanFM227S010-2g03406 or PpanFM227S023-1g06250.
- (Z)-3-hexanal + NADPH + H+ -> (Z)-hex-3-en-ol + NADP+ in the CCO-CYTOSOL. no name ENZRXN-19007, encoded by PpanFM227S002-1g00634.
- an anthocyanidin with a 3-hydroxy group + 2 NADPH + H+ -> a (2S,3R)-flavan-3-ol + 2 NADP+ in the CCO-CYTOSOL. no name ENZRXN-24814, encoded by PpanFM227S001-2g00537.
- ATP + 5-(2-hydroxyethyl)-4-methylthiazole -> ADP + H+ + 4-methyl-5-(2-phosphooxyethyl)thiazole in the CCO-CYTOSOL. no name THZ-KIN-ENZRXN, encoded by PpanFM227S010-5g03431.
- a monoamine + oxygen + H+ + H2O -> an aldehyde + hydrogen peroxide + a primary amine in the CCO-CYTOSOL. no name ENZRXN-18097, encoded by PpanFM227S059-1g09982.
- ATP + 4-coumarate + CoA -> AMP + diphosphate + 4-coumaroyl-CoA in the CCO-CYTOSOL. no name ENZRXN-2044, encoded by PpanFM227S004-1g01430 or PpanFM227S017-3g05087 or PpanFM227S039-2g08295.
- methyl-2-alpha-L-fucopyranosyl-beta-D-galactoside + H2O -> L-fucopyranose + methyl-beta-D-galactoside in the CCO-CYTOSOL. no name _12-ALPHA-L-FUCOSIDASE-RXN, encoded by PpanFM227S044-1g08790.
- carbamoyl phosphate + L-ornithine <-> L-citrulline + H+ + phosphate in the CCO-MIT-LUM. no name ENZRXN-841, encoded by PpanFM227S004-1g01628.
- L-carnitine + hexanoyl-CoA <-> hexanoylcarnitine + CoA in the CCO-MIT-LUM. carnitine O-acetyltransferase, encoded by PpanFM227S026-2g06762.
- dAMP + H2O -> 2'-deoxyadenosine + phosphate in the CCO-PERI-BAC. no name ENZRXN0-7737, encoded by PpanFM227S119-1g11984 or PpanFM227S119-1g11985.
- daidzein + NADPH + H+ -> (S)-dihydrodaidzein + NADP+ in the CCO-CYTOSOL. no name ENZRXN-20033, encoded by PpanFM227S001-2g00464 or PpanFM227S010-6g03526 or PpanFM227S094-1g11575.
- mithramycin DK + NADPH + H+ -> mithramycin + NADP+ in the CCO-CYTOSOL. no name ENZRXN-20403, encoded by PpanFM227S001-2g00140.
- (R)-NADHX -> (S)-NADHX in the CCO-CYTOSOL. no name ENZRXN0-7484, encoded by PpanFM227S046-1g08918.
- ATP + (S)-NADHX -> ADP + NADH + H+ + phosphate in the CCO-CYTOSOL. (6S)-6beta-hydroxy-1,4,5,6-tetrahydronicotinamide-adenine-dinucleotide hydro-lyase (ATP-hydrolysing; NADH-forming), encoded by PpanFM227S004-1g01434.
- a dipetide with L-histidine at the C-terminal + H2O -> a standard alpha amino acid + L-histidine in the CCO-CYTOSOL. no name ENZRXN66-2309, encoded by PpanFM227S034-1g07744.
- strictosidine + H2O -> D-glucopyranose + strictosidine-aglycone in the CCO-CYTOSOL. no name ENZRXN-13037, encoded by PpanFM227S013-1g04312.
- D-threo-isocitrate -> glyoxylate + succinate in the CCO-CYTOSOL. no name ISOCITLYASE-ENZRXN, encoded by PpanFM227S011-2g03742.
- NAD+ + phytol -> phytenal + NADH + H+ in the CCO-CYTOSOL. phytol dehydrogenase, encoded by PpanFM227S060-1g10032.
- phytenal + NAD+ + H2O -> phytenate + NADH + 2 H+ in the CCO-CYTOSOL. no name ENZRXN66-19597, encoded by PpanFM227S013-1g04239.
- 1-octanal + NAD+ + H2O -> octanoate + NADH + 2 H+ in the CCO-CYTOSOL. 1-octanal dehydrogenase (NAD+), encoded by PpanFM227S047-1g09040.
- an omega-hydroxy fatty acid + oxygen -> hydrogen peroxide + an omega-oxo fatty acid in the CCO-CYTOSOL. no name ENZRXN-6066, encoded by PpanFM227S030-2g07263.
- an aminated amino group donor + vanillin <-> vanillylamine + a deaminated amino group donor in the CCO-CYTOSOL. no name ENZRXN-14407, encoded by PpanFM227S006-2g02268 or PpanFM227S030-2g07232 or PpanFM227S087-1g11383.
- NAD+ + L-proline -> (S)-1-pyrroline-5-carboxylate + NADH in the CCO-MIT-LUM. proline dehydrogenase, encoded by PpanFM227S098-1g11689.
- 3-oxocholest-4,24-dien-26-oyl-CoA + H2O -> 24-hydroxy-3-oxocholest-4-en-26-oyl-CoA in the CCO-CYTOSOL. cholest-4,24-dien-3,27-dione-26-CoA hydratase, encoded by PpanFM227S028-3g07006.
- isobutanol + NAD+ <-> isobutanal + NADH + H+ in the CCO-CYTOSOL. no name ENZRXN3O-4172, encoded by PpanFM227S022-1g06037.
- a peptide with a penultimate glycine + H2O -> an amino acid + a peptide with a C-terminal glycine in the CCO-CYTOSOL. no name GLY-X-CARBOXYPEPTIDASE-RXN, encoded by PpanFM227S033-1g07661.
- ATP + [a DNA-directed RNA-polymerase] <-> ADP + phospho-[DNA-directed RNA-polymerase] in the CCO-CYTOSOL. no name RNA-POLYMERASE-SUBUNIT-KINASE-RXN, encoded by PpanFM227S002-1g00613 or PpanFM227S012-1g04058.
- trans-4-hydroxy-L-proline + NAD+ -> NADH + (3R,5S)-1-pyrroline-3-hydroxy-5-carboxylate in the CCO-MIT-LUM. delta-1-pyrroline-5-carboxylate dehydrogenase, encoded by PpanFM227S062-7g10219 or PpanFM227S064-1g10318 or PpanFM227S077-1g11045.
- alpha,alpha-trehalose + H2O -> 2 D-glucopyranose in the CCO-EXTRACELLULAR. alpha,alpha-trehalose glucohydrolase, encoded by PpanFM227S019-2g05487.
- 4.14 ATP + 4.14 H2O -> 4.14 ADP + 4.14 phosphate in the CCO-CYTOSOL. ATP maintenance, no gene assigned.
- a phosphorylated pyruvate dehydrogenase + H2O -> phosphate + a pyruvate dehydrogenase in the CCO-CYTOSOL. no name _3.1.3.43-RXN, encoded by PpanFM227S036-2g08023.
- ATP + a pyruvate dehydrogenase <-> ADP + a phosphorylated pyruvate dehydrogenase in the CCO-CYTOSOL. no name ENZRXN-22258, encoded by PpanFM227S107-2g11842.
- ATP + a [protein]-(L-serine/L-threonine) <-> ADP + H+ + a [protein] (L-serine/L-threonine) phosphate in the CCO-CYTOSOL. no name ENZRXN0-6515, encoded by PpanFM227S001-1g00034 or PpanFM227S008-2g03053 or PpanFM227S015-1g04622 or PpanFM227S015-1g04680 or PpanFM227S026-2g06813 or PpanFM227S036-2g07989 or PpanFM227S083-3g11256.
- a [protein] (L-serine/L-threonine) phosphate + H2O -> phosphate + a [protein]-(L-serine/L-threonine) in the CCO-CYTOSOL. no name ENZRXN0-1631, encoded by (PpanFM227S039-2g08301 or PpanFM227S015-1g04685 or PpanFM227S015-1g04606 or PpanFM227S001-2g00146 or PpanFM227S041-2g08528 or PpanFM227S018-3g05386 or PpanFM227S110-1g11881 or PpanFM227S001-2g00231 or PpanFM227S015-1g04684) and PpanFM227S040-1g08354.
- 3O,4-dimethyl,5-hydroxy L-tyrosyl-[SfmC peptidyl-carrier-protein] + an acyl-L-alanyl-glycyl-[SfmB peptidyl-carrier-protein] + 2 NADPH -> presaframycin + a holo-[SfmB peptidyl-carrier-protein] + a holo-[SfmC peptidyl-carrier-protein] + 2 NADP+ + H2O in the CCO-CYTOSOL. no name ENZRXN-23893, encoded by PpanFM227S088-1g11423.
- ATP + 4O,5-dimethyl,3-hydroxy L-tyrosine + a holo-[SfmC peptidyl-carrier-protein] -> 3O,4-dimethyl,5-hydroxy L-tyrosyl-[SfmC peptidyl-carrier-protein] + AMP + diphosphate in the CCO-CYTOSOL. no name ENZRXN-23892, encoded by PpanFM227S088-1g11423.
- 2 raffinose -> stachyose + sucrose in the CCO-CYTOSOL. no name ENZRXN-13149, encoded by PpanFM227S001-2g00549.
- 2 stachyose -> raffinose + verbascose in the CCO-CYTOSOL. no name ENZRXN-13150, encoded by PpanFM227S001-2g00549.
- 2 verbascose -> stachyose + ajugose in the CCO-CYTOSOL. no name ENZRXN-13151, encoded by PpanFM227S001-2g00549.
- an [N-terminal E2 ubiquitin-conjugating enzyme]-L-cysteine + an S-ubiquitinyl-[E1 ubiquitin-activating enzyme]-L-cysteine -> an S-ubiquitinyl-[an N-terminal E2 ubiquitin-conjugating enzyme]-L-cysteine + an [E1 ubiquitin-activating enzyme]-L-cysteine in the CCO-CYTOSOL. no name ENZRXN-23566, encoded by PpanFM227S027-2g06947.
- an N-terminal amino acyl-[protein] + an S-ubiquitinyl-[an N-terminal E2 ubiquitin-conjugating enzyme]-L-cysteine -> an [N-terminal E2 ubiquitin-conjugating enzyme]-L-cysteine + an N-terminal-monoubiquitinyl-[protein] + H+ in the CCO-CYTOSOL. no name ENZRXN-23567, encoded by PpanFM227S027-2g06947.
- ATP + a [ubiquitin] C-terminal glycine + an [E1 ubiquitin-activating enzyme]-L-cysteine -> AMP + diphosphate + an S-ubiquitinyl-[E1 ubiquitin-activating enzyme]-L-cysteine in the CCO-CYTOSOL. no name ENZRXN66-4492, encoded by PpanFM227S052-1g09473.
- an S-ubiquitinyl-[E1 ubiquitin-activating enzyme]-L-cysteine + an [E2 ubiquitin-conjugating enzyme]-L-cysteine -> an S-ubiquitinyl-[E2 ubiquitin-conjugating enzyme]-L-cysteine + an [E1 ubiquitin-activating enzyme]-L-cysteine in the CCO-CYTOSOL. no name ENZRXN-19398, encoded by PpanFM227S034-2g07789.
- an adenine1779/adenine1780 in 18S rRNA + 4 S-adenosyl-L-methionine -> an N6-dimethyladenine1779/N6-dimethyladenine1780 in 18S rRNA + 4 S-adenosyl-L-homocysteine + 4 H+ in the CCO-CYTOSOL. no name RXN-11634, encoded by PpanFM227S009-4g03323.
- 6-hydroxy-norbikaverin + S-adenosyl-L-methionine -> S-adenosyl-L-homocysteine + norbikaverin in the CCO-CYTOSOL. no name ENZRXN-24059, encoded by PpanFM227S042-3g08625.
- a uridine2791 in 21S rRNA + S-adenosyl-L-methionine -> a 2'-O-methyluridine2791 in 21S rRNA + S-adenosyl-L-homocysteine + H+ in the CCO-CYTOSOL. no name RXN-11580, encoded by PpanFM227S035-1g07889.
- a cytidine 32 in tRNA + S-adenosyl-L-methionine -> a 2'-O-methylcytidine32 in tRNA + S-adenosyl-L-homocysteine + H+ in the CCO-CYTOSOL. no name ENZRXN0-6243, encoded by PpanFM227S064-1g10286.
- an N-terminal-PPK-[protein] + 2 S-adenosyl-L-methionine -> 2 S-adenosyl-L-homocysteine + an N terminal N,N-dimethyl-PPK-[protein] + 2 H+ in the CCO-CYTOSOL. no name ENZRXN-20208, encoded by PpanFM227S085-1g11308.
- an 18S rRNA pseudouridine1191 + S-adenosyl-L-methionine -> an 18S rRNA N1-methylpseudouridine1191 + S-adenosyl-L-homocysteine + H+ in the CCO-CYTOSOL. no name RXN-13327, encoded by PpanFM227S034-1g07785.
- L-dopa + S-adenosyl-L-methionine -> S-adenosyl-L-homocysteine + 3-O-methyldopa + H+ in the CCO-CYTOSOL. no name ENZRXN-16903, encoded by PpanFM227S048-1g09148.
- adenine645 in 25S rRNA + S-adenosyl-L-methionine -> N1-methyladenine645 in 25S rRNA + S-adenosyl-L-homocysteine + H+ in the CCO-CYTOSOL. no name RXN-14550, encoded by PpanFM227S005-2g02005.
- S-adenosyl-L-methionine + an adenine58 in tRNA -> S-adenosyl-L-homocysteine + H+ + an N1-methyladenine58 in tRNA in the CCO-CYTOSOL. no name ENZRXN-19323, encoded by PpanFM227S053-1g09551 and PpanFM227S048-1g09111.
- (R)-noradrenaline + S-adenosyl-L-methionine -> S-adenosyl-L-homocysteine + normetanephrine + H+ in the CCO-CYTOSOL. no name ENZRXN-16966, encoded by PpanFM227S048-1g09148.
- normetanephrine + oxygen + H2O -> ammonium + 3-methoxy-4-hydroxyphenylglycolaldehyde + hydrogen peroxide in the CCO-CYTOSOL. no name ENZRXN-16964, encoded by PpanFM227S059-1g09982.
- a [glycine-cleavage complex H protein] N6-octanoyl-L-lysine + 2 a reduced [2Fe-2S] ferredoxin + 2 S-adenosyl-L-methionine + 2 a sulfurated -> 2 5'-deoxyadenosine + 2 L-methionine + 2 an oxidized [2Fe-2S] ferredoxin + a [glycine-cleavage complex H protein] N6-lipoyl-L-lysine + 2 an unsulfurated in the CCO-CYTOSOL. no name ENZRXN-22144, encoded by PpanFM227S024-7g06526.
- trans-aconitate + S-adenosyl-L-methionine -> S-adenosyl-L-homocysteine + (E)-3-(methoxycarbonyl)pent-2-enedioate in the CCO-CYTOSOL. no name ENZRXN0-3461, encoded by PpanFM227S019-4g05608.
- a cytosine2278 in 25S rRNA + S-adenosyl-L-methionine -> a 5-methylcytosine2278 in 25S rRNA + S-adenosyl-L-homocysteine + H+ in the CCO-CYTOSOL. no name ENZRXN3O-11522, encoded by PpanFM227S030-2g07261.
- a uracil2843 in 25S rRNA + S-adenosyl-L-methionine -> an N3-methyluracil2843 in 25S rRNA + S-adenosyl-L-homocysteine + H+ in the CCO-CYTOSOL. no name ENZRXN3O-11523, encoded by PpanFM227S017-3g05076.
- carnosine + S-adenosyl-L-methionine -> S-adenosyl-L-homocysteine + anserine + H+ in the CCO-CYTOSOL. no name CARNOSINE-N-METHYLTRANSFERASE-RXN, encoded by PpanFM227S076-1g10969.
- a cytosine32 in tRNASer + S-adenosyl-L-methionine -> S-adenosyl-L-homocysteine + an N3-methylcytosine32 in tRNASer in the CCO-CYTOSOL. no name RXN-13999, encoded by PpanFM227S043-1g08650.
- a uracil2634 in 25S rRNA + S-adenosyl-L-methionine -> an N3-methyluracil2634 in 25S rRNA + S-adenosyl-L-homocysteine + H+ in the CCO-CYTOSOL. no name ENZRXN3O-11524, encoded by PpanFM227S002-1g00589.
- a [protein]-L-histidine + S-adenosyl-L-methionine -> S-adenosyl-L-homocysteine + H+ + a [protein] Ntau-methyl-histidine in the CCO-CYTOSOL. no name _2.1.1.85-RXN, encoded by PpanFM227S068-1g10576.
- S-adenosyl-L-methionine + a uridine44 in tRNAser -> a 2'-O-methyluridine44 in tRNAser + S-adenosyl-L-homocysteine + H+ in the CCO-CYTOSOL. no name ENZRXN-19188, encoded by PpanFM227S058-2g09892.
- a guanine10 in tRNA + S-adenosyl-L-methionine -> S-adenosyl-L-homocysteine + H+ + an N2-methylguanine10 in tRNA in the CCO-CYTOSOL. no name ENZRXN-19192, encoded by PpanFM227S031-1g07372 and PpanFM227S038-1g08203.